2490855.3 (emmamglass/ProbioticsAndWomensHealth): Exchange and demand reactions
Organism: Lachnoanaerobaculum gingivalis
49 reactions.

Boundary reactions, extracellular, both ways: Fe2+; Folate; L-Proline; Na+; Ca2+; L-Histidine; Phosphate; Cl-; L-Valine; Pyridoxol; Co2+; Mn2+; K+; L-Leucine; Nicotinamide; Thyminose; L-Methionine; Mg; L-Tryptophan; L-Phenylalanine; Nitrate; Thiamin; L-Tyrosine; BIOT; Riboflavin; PAN; Inosine; N2; Deoxyuridine; Trithionate; H2O; H+; Nitrite; Menaquinol 8; D-fructose-6-phosphate; L-Alanine; L-Arginine; L-Asparagine; L-Aspartate; L-Cysteine; L-Glutamine; L-Glutamate; Glycine; L-Isoleucine; L-Lysine; L-Serine; L-Threonine; D-Glucose.

Boundary reactions, cytosol, leaves the system: Biomass.